MapMan bin: Chromatin organisation > DNA methylation > RNA-directed DNA methylation (RdDM) pathway > ribonuclease (RTL2)
Species: Solanum tuberosum
Database: MapMan bin assignment (PLAZA 5.0)
Identifier: 12.5.1.12
Parent bin: Chromatin organisation > DNA methylation > RNA-directed DNA methylation (RdDM) pathway

Genes assigned to this bin (2):
- LOC102586573 (ribonuclease 3-like protein 2)
- PGSC0003DMG400014420
